Pantothenate/CoA biosynthesis in Haloarcula marismortui ATCC 43049

Genome GCF_000011085.1 (Euryarchaeota); 8 of 13 orthologous groups present.

- PanB, Ketopantoate hydroxymethyltransferase (COG0413; EC 2.1.2.11): RR_RS07900 (WP_049938831.1, 269 aa)
  (6R)-5,10-methylene-5,6,7,8-tetrahydrofolate + 3-methyl-2-oxobutanoate + H2O = 2-dehydropantoate + (6S)-5,6,7,8-tetrahydrofolate
- PanE, Ketopantoate reductase (COG1893; EC 1.1.1.169): RR_RS17620 (WP_011224598.1, 294 aa)
  (R)-pantoate + NADP(+) = 2-dehydropantoate + NADPH + H(+)
- GadA, Aspartate 1-decarboxylase (COG0076; EC 4.1.1.11): RR_RS12015 (WP_007188823.1, 350 aa)
  L-aspartate + H(+) = beta-alanine + CO2
- aPPS, Archaeal pantothenate synthetase (pantoate--beta-alanine ligase, ADP-forming) (COG1701; EC 6.3.2.44): RR_RS11995 (WP_011223848.1, 249 aa)
  (R)-pantoate + beta-alanine + ATP = (R)-pantothenate + ADP + phosphate + H(+)
- PoK, Archaeal pantoate kinase (COG1829; EC 2.7.1.169): RR_RS11490 (WP_011223780.1, 278 aa)
  (R)-pantoate + ATP = (R)-4-phosphopantoate + ADP + H(+)
- CoaBC, Phosphopantothenoylcysteine synthetase (COG0452; EC 4.1.1.36;EC 6.3.2.5): RR_RS19710 (WP_011224859.1, 388 aa)
  N-[(R)-4-phosphopantothenoyl]-L-cysteine + H(+) = (R)-4'-phosphopantetheine + CO2; (R)-4'-phosphopantothenate + L-cysteine + CTP = N-[(R)-4-phosphopantothenoyl]-L-cysteine + CMP + diphosphate + H(+)
- CAB4, Phosphopantetheine adenylyltransferase (COG1019; EC 2.7.7.3): RR_RS07855 (WP_004961395.1, 162 aa), RR_RS14135 (WP_049919126.1, 175 aa)
  (R)-4'-phosphopantetheine + ATP + H(+) = 3'-dephospho-CoA + diphosphate
- CoaE, Dephospho-CoA kinase (COG0237; EC 2.7.1.24): RR_RS17960 (WP_011224638.1, 187 aa)
  3'-dephospho-CoA + ATP = ADP + CoA + H(+)
Not found in this genome: PanD (COG0853), PanC (COG0414), CoaA (COG1072), PanK (COG5146), CoaD (COG0669)
